Multi-process regulation > UPR (Unfolded Protein Response) signalling > IRE1-bZIP60 pathway > regulatory mediator (SVB)
Eucalyptus grandis, MapMan bin assignment (PLAZA 5.0)

Identifier: 27.11.1.3
Parent bin: Multi-process regulation > UPR (Unfolded Protein Response) signalling > IRE1-bZIP60 pathway

Genes assigned to this bin (11):
LOC108959252 Eucgr.L03468 LOC104444837 LOC104452061 LOC104441254 LOC104427543 LOC104446737 Eucgr.D02477 LOC104457155 LOC104441615 LOC104415254
